L-lysine biosynthesis via DAP pathway in Hyphomonas beringensis

Class: Amino-acid biosynthesis. Proteins placed by automatic annotation (unreviewed entries).

Sub-pathway: (S)-tetrahydrodipicolinate from L-aspartate
Step 1 of 4: aspartate kinase (EC 2.7.2.4). Genes: HY29_17425 (A0A062U668)
  L-aspartate + ATP = 4-phospho-L-aspartate + ADP [RHEA:23776]
Step 2 of 4: aspartate-semialdehyde dehydrogenase (EC 1.2.1.11). Genes: asd (HY29_10645, A0A062UGW0)
  L-aspartate 4-semialdehyde + phosphate + NADP(+) = 4-phospho-L-aspartate + NADPH + H(+) [RHEA:24284]
Step 3 of 4: 4-hydroxy-tetrahydrodipicolinate synthase (EC 4.3.3.7). Genes: dapA (HY29_02155, A0A062UEK3)
  L-aspartate 4-semialdehyde + pyruvate = (2S,4S)-4-hydroxy-2,3,4,5-tetrahydrodipicolinate + H2O + H(+) [RHEA:34171]
Step 4 of 4: 4-hydroxy-tetrahydrodipicolinate reductase (EC 1.17.1.8). Genes: dapB (HY29_07520, A0A062UK63)
  (S)-2,3,4,5-tetrahydrodipicolinate + NADP(+) + H2O = (2S,4S)-4-hydroxy-2,3,4,5-tetrahydrodipicolinate + NADPH + H(+) [RHEA:35331]
  (S)-2,3,4,5-tetrahydrodipicolinate + NAD(+) + H2O = (2S,4S)-4-hydroxy-2,3,4,5-tetrahydrodipicolinate + NADH + H(+) [RHEA:35323]

Sub-pathway: LL-2,6-diaminopimelate from (S)-tetrahydrodipicolinate (succinylase route)
Step 1 of 3: 2,3,4,5-tetrahydropyridine-2,6-dicarboxylate N-succinyltransferase (EC 2.3.1.117). Genes: dapD (HY29_09865, A0A062UC46)
  (S)-2,3,4,5-tetrahydrodipicolinate + succinyl-CoA + H2O = (S)-2-succinylamino-6-oxoheptanedioate + CoA [RHEA:17325]

Sub-pathway: DL-2,6-diaminopimelate from LL-2,6-diaminopimelate
Step 1 of 1: diaminopimelate epimerase (EC 5.1.1.7). Genes: dapF (HY29_10600, A0A062UI62)
  (2S,6S)-2,6-diaminopimelate = meso-2,6-diaminopimelate [RHEA:15393]

Sub-pathway: L-lysine from DL-2,6-diaminopimelate
Step 1 of 1: diaminopimelate decarboxylase (EC 4.1.1.20). Genes: lysA (HY29_15070, A0A062UDR4)
  meso-2,6-diaminopimelate + H(+) = L-lysine + CO2 [RHEA:15101]
